Pentose phosphate pathway in Alkaliphilus pronyensis

Class: Carbohydrate degradation. Proteins placed by automatic annotation (unreviewed entries).

Sub-pathway: D-glyceraldehyde 3-phosphate and beta-D-fructose 6-phosphate from D-ribose 5-phosphate and D-xylulose 5-phosphate (non-oxidative stage)
Step 2 of 3: transaldolase (EC 2.2.1.2). Genes: fsa (F8154_08235, A0A6I0F824)
  D-sedoheptulose 7-phosphate + D-glyceraldehyde 3-phosphate = D-erythrose 4-phosphate + beta-D-fructose 6-phosphate [RHEA:17053]
